Organism: Triticum turgidum
Source: MapMan bin assignment (PLAZA 5.0)

Genes assigned to this bin (5):
TRITD5Bv1G134840, TRITD5Av1G145420, TRITD2Bv1G162440, TRITD2Av1G199020, TRITD7Av1G153080

MapMan bin: Protein biosynthesis > ribosome biogenesis > large ribosomal subunit (LSU) > LSU proteome > component RPL34
Identifier: 17.1.2.1.34
Parent bin: Protein biosynthesis > ribosome biogenesis > large ribosomal subunit (LSU) > LSU proteome
